Glycerol degradation via glycerol kinase pathway in Streptomyces zhaozhouensis

Class: Polyol metabolism. Proteins placed by automatic annotation (unreviewed entries).

Sub-pathway: sn-glycerol 3-phosphate from glycerol
Step 1 of 1: glycerol kinase (EC 2.7.1.30). Genes: glpK (SAMN06297387_103209, A0A286DS88)
  glycerol + ATP = sn-glycerol 3-phosphate + ADP + H(+) [RHEA:21644]
